Organism: Pseudoalteromonas translucida TAC125. Proteins placed by automatic annotation (unreviewed entries).

Sub-pathway: coproporphyrinogen-III from 5-aminolevulinate
Step 1 of 4: porphobilinogen synthase (EC 4.2.1.24). Genes: hemB (PSHAa2935, Q3IJX4)
  2 5-aminolevulinate = porphobilinogen + 2 H2O + H(+) [RHEA:24064]
Step 2 of 4: hydroxymethylbilane synthase (EC 2.5.1.61). Genes: hemC (PSHAa0098, Q3IF72)
  4 porphobilinogen + H2O = hydroxymethylbilane + 4 NH4(+) [RHEA:13185]

Sub-pathway: protoporphyrinogen-IX from coproporphyrinogen-III (AdoMet route)
Step 1 of 1: coproporphyrinogen dehydrogenase (EC 1.3.98.3). Genes: hemN (PSHAa2749, Q3IJE1)
  coproporphyrinogen III + 2 S-adenosyl-L-methionine = protoporphyrinogen IX + 2 5'-deoxyadenosine + 2 L-methionine + 2 CO2 [RHEA:15425]

Sub-pathway: protoporphyrinogen-IX from coproporphyrinogen-III (O2 route)
Step 1 of 1: coproporphyrinogen oxidase (EC 1.3.3.3). Genes: hemF (PSHAa0029, Q3IDI8)
  coproporphyrinogen III + O2 + 2 H(+) = protoporphyrinogen IX + 2 CO2 + 2 H2O [RHEA:18257]

Sub-pathway: protoporphyrin-IX from protoporphyrinogen-IX
Step 1 of 1. Genes: PSHAa2253 (Q3IHP8)
  protoporphyrinogen IX + 3 A = protoporphyrin IX + 3 AH2 [RHEA:62000]

Pathway: protoporphyrin-IX biosynthesis (porphyrin-containing compound metabolism) in Pseudoalteromonas translucida TAC125.
